(R)-pantothenate biosynthesis in Faucicola atlantae

Class: Cofactor biosynthesis. Proteins placed by automatic annotation (unreviewed entries).

Sub-pathway: (R)-pantoate from 3-methyl-2-oxobutanoate
Step 1 of 2: 3-methyl-2-oxobutanoate hydroxymethyltransferase (EC 2.1.2.11). Genes: panB (A9306_05780, A0A1B8QHT4)
  (6R)-5,10-methylene-5,6,7,8-tetrahydrofolate + 3-methyl-2-oxobutanoate + H2O = 2-dehydropantoate + (6S)-5,6,7,8-tetrahydrofolate [RHEA:11824]
Step 2 of 2: 2-dehydropantoate 2-reductase (EC 1.1.1.169). Genes: A9306_06430 (A0A1B8QGN0)
  (R)-pantoate + NADP(+) = 2-dehydropantoate + NADPH + H(+) [RHEA:16233]

Sub-pathway: beta-alanine from L-aspartate
Step 1 of 1: aspartate 1-decarboxylase (EC 4.1.1.11). Genes: panD (A9306_02465, A0A1B8Q9E5)
  L-aspartate + H(+) = beta-alanine + CO2 [RHEA:19497]

Sub-pathway: (R)-pantothenate from (R)-pantoate and beta-alanine
Step 1 of 1: pantoate--beta-alanine ligase (AMP-forming) (EC 6.3.2.1). Genes: panC (A9306_05785, A0A1B8QHS2)
  (R)-pantoate + beta-alanine + ATP = (R)-pantothenate + AMP + diphosphate + H(+) [RHEA:10912]
